A KEGG organism pathway
Organism: Sporomusa acidovorans (Prokaryotes > Bacteria > other Bacillota > Sporomusa)
The steps and any description are KEGG's general ones. This genome's genes are matched to them by orthology.
Only part of this genome's gene assignments is listed here.

[Reactions]
* 5-Oxoproline => L-Glutamate. ATP + 5-Oxoproline + 2 H2O <=> ADP + Orthophosphate + L-Glutamate (R00251, EC 3.5.2.9). Catalysed by 5-oxoprolinase (ATP-hydrolysing) subunit A: pxpA_1 (SPACI_012000), pxpA_2 (SPACI_049000).
* Glutathione => Cys-Gly + L-Glutamate. Glutathione + H2O <=> Cys-Gly + L-Glutamate (R00494, EC 3.4.19.13). Catalysed by gamma-glutamyltranspeptidase / glutathione hydrolase: ywrD (SPACI_046730).
* Cys-Gly => Glycine + L-Cysteine. Cys-Gly + H2O <=> L-Cysteine + Glycine (R00899, EC 3.4.11.1). Catalysed by leucyl aminopeptidase: pepA (SPACI_027030).
* Glutathione + L-Amino acid => (5-L-Glutamyl)-L-amino acid + Cys-Gly. Glutathione + L-Amino acid <=> Cys-Gly + (5-L-Glutamyl)-L-amino acid (R01262, EC 2.3.2.2). Catalysed by gamma-glutamyltranspeptidase / glutathione hydrolase: ywrD.
* R-S-Glutathione => R-S-Cysteinylglycine + L-Glutamate. R-S-Glutathione + H2O <=> R-S-Cysteinylglycine + L-Glutamate (R03916, EC 2.3.2.2). Catalysed by gamma-glutamyltranspeptidase / glutathione hydrolase: ywrD.
* R-S-Cysteinylglycine => S-Substituted L-cysteine + Glycine. R-S-Cysteinylglycine + H2O <=> S-Substituted L-cysteine + Glycine (R04951, EC 3.4.11.1). Catalysed by leucyl aminopeptidase: pepA.
* L-Ornithine => Putrescine. L-Ornithine <=> Putrescine + CO2 (R00670, EC 4.1.1.17). Catalysed by ornithine decarboxylase: ldc (SPACI_001300).
* Putrescine => Spermidine. S-Adenosylmethioninamine + Putrescine <=> 5'-Methylthioadenosine + Spermidine (R01920, EC 2.5.1.16). Catalysed by spermidine synthase: speE (SPACI_015910).
* Cadaverine => Aminopropylcadaverine. S-Adenosylmethioninamine + Cadaverine <=> 5'-Methylthioadenosine + Aminopropylcadaverine (R08359, EC 2.5.1.16). Catalysed by spermidine synthase: speE.

The pathway described above: Glutathione metabolism - Sporomusa acidovorans
KEGG pathway sacv00480
Class: Metabolism > Metabolism of other amino acids
